Organism: Mus musculus
Source: Rat Genome Database disease ontology annotations
Evidence codes: ISO sequence orthology

Genes annotated directly (1):
- Krt13 (keratin 13): ISO from OMIM; ISO from ClinVar PMID:25741868

Disease: white sponge nevus 2
A white sponge nevus that has material basis in heterozygous mutation in the KRT13 gene on chromosome 17q21.
Identifier: DOID:0081288
Synonyms: KRT13-related condition; WSN2
Parent terms: is a white sponge nevus; is a autosomal dominant disease
